Oxidative phosphorylation in Mycobacterium numidiamassiliense

Class: Energy metabolism. Proteins placed by automatic annotation (unreviewed entries).

Member: cytochrome-c oxidase (EC 7.1.1.9). Genes: MNAB215_152 (A0A2U3P2M9)
  4 Fe(II)-[cytochrome c] + O2 + 8 H(+)(in) = 4 Fe(III)-[cytochrome c] + 2 H2O + 4 H(+)(out) [RHEA:11436]
